FMN biosynthesis in Paenibacillus tyrphae

Class: Cofactor biosynthesis. Proteins placed by automatic annotation (unreviewed entries).

Sub-pathway: FMN from riboflavin (ATP route)
Step 1 of 1: riboflavin kinase (EC 2.7.1.26); FAD synthase (EC 2.7.7.2). Genes: ET33_19860 (A0A081P9X8)
  riboflavin + ATP = FMN + ADP + H(+) [RHEA:14357]
  FMN + ATP + H(+) = FAD + diphosphate [RHEA:17237]
